Salmonella enterica subsp. enterica serovar Java NCTC5706
=========================================================

Carbohydrate-active enzymes of this genome, by CAZy family (locus or protein name [GenBank protein]).
Taxonomy ID: 224729
Lineage: cellular organisms; Bacteria; Pseudomonadati; Pseudomonadota; Gammaproteobacteria; Enterobacterales; Enterobacteriaceae; Salmonella; Salmonella enterica; Salmonella enterica subsp. enterica; Salmonella enterica subsp. enterica serovar Paratyphi B; Salmonella enterica subsp. enterica serovar Paratyphi B var. L(+) tartrate +
Glycoside Hydrolases (GH) in 51 proteins; GlycosylTransferases (GT) in 46 proteins; Carbohydrate Esterases (CE) in 3 proteins; Carbohydrate-Binding Modules (CBM) in 12 proteins

GH1 (2): SAMEA3468845_00813 (BglA) [SBL14300.1]; SAMEA3468845_00068 (GmuD) [SBL11306.1]
GH3 (2): SAMEA3468845_01664 (BglX) [SBL16482.1]; SAMEA3468845_02738 (NagZ) [SBL18836.1]
GH4 (2): SAMEA3468845_04226 (MelA) [SBL21427.1]; SAMEA3468845_02617 (CelF) [SBL18538.1]
GH8 (1): SAMEA3468845_00227 (GuN) [SBL11767.1]
GH13 (4): SAMEA3468845_01884 (AmyS) [SBL16999.1]; SAMEA3468845_00181 (MalS) [SBL11566.1]; SAMEA3468845_02363 (TreY) [SBL18076.1]; SAMEA3468845_04089 (Trea_2) [SBL21293.1]
GH18 (1): SAMEA3468845_02650 (ChiA) (fragment) [SBL18639.1]
GH18+CBM5 (1): SAMEA3468845_03918 (Chia_2) [SBL20972.1]
GH19 (3): SAMEA3468845_02923 [SBL19313.1]; SAMEA3468845_02035 (fragment) [SBL17458.1]; SAMEA3468845_03694 (fragment) [SBL20600.1]
GH23 (6): SAMEA3468845_01008 [SBL14891.1]; SAMEA3468845_01253 (MltF) [SBL15681.1]; SAMEA3468845_00750 (MltC) [SBL14149.1]; SAMEA3468845_03956 (SlT) [SBL21046.1]; SAMEA3468845_02106 (MltE) [SBL17629.1]; SAMEA3468845_02021 (Mltd_1) [SBL17433.1]
GH23+CBM50+CBM50 (1): SAMEA3468845_03663 (Mltd_2) [SBL20552.1]
GH24 (3): SAMEA3468845_01175 [SBL15368.1]; SAMEA3468845_02002 [SBL17396.1]; SAMEA3468845_00240 (fragment) [SBL11840.1]
GH31 (3): SAMEA3468845_00094 (Yici_1) [SBL11408.1]; SAMEA3468845_03893 (Yici_2) [SBL20922.1]; SAMEA3468845_04496 (YihQ) [SBL21670.1]
GH33 (1): SAMEA3468845_02692 (Sbov12391) [SBL18715.1]
GH37 (2): SAMEA3468845_00242 (TreF) [SBL11850.1]; SAMEA3468845_02109 (Trea_1) [SBL17635.1]
GH43 (1): SAMEA3468845_03783 [SBL20779.1]
GH73 (2): SAMEA3468845_00182 (BaX) [SBL11568.1]; SAMEA3468845_02766 (FlgJ) [SBL18923.1]
GH77 (1): SAMEA3468845_00333 (MalQ) [SBL12301.1]
GH90 (1): SAMEA3468845_03357 (fragment) [SBL20051.1]
GH102 (1): SAMEA3468845_00885 (MltA) [SBL14524.1]
GH103 (1): SAMEA3468845_01053 (MltB) [SBL15014.1]
GH105 (1): SAMEA3468845_01935 (YesR) [SBL17183.1]
GH108 (1): SAMEA3468845_03920 [SBL20976.1]
GH127 (1): SAMEA3468845_00166 [SBL11533.1]
GH186 (2): SAMEA3468845_02799 (MdoG) [SBL19040.1]; SAMEA3468845_02300 (MdoD) [SBL17947.1]
GHnc (2): SAMEA3468845_00040 [SBL11186.1]; SAMEA3468845_02748 (YceG) [SBL18870.1]
GT1 (1): SAMEA3468845_01115 [SBL15196.1]
GT2 (11): SAMEA3468845_03200 [SBL19753.1]; SAMEA3468845_03355 (YfdH) [SBL20047.1]; SAMEA3468845_00137 (YibD) [SBL11475.1]; SAMEA3468845_02798 (MdoH) [SBL19035.1]; SAMEA3468845_03196 (Glft2) [SBL19746.1]; SAMEA3468845_00225 (BscA) [SBL11754.1]; SAMEA3468845_01751 [SBL16659.1]; SAMEA3468845_01749 [SBL16655.1]; SAMEA3468845_01724 (WcaE) [SBL16603.1]; SAMEA3468845_01720 (KfoC) [SBL16594.1]; SAMEA3468845_01532 (PmrF) [SBL16301.1]
GT4 (8): SAMEA3468845_01729 (WcaI) [SBL16614.1]; SAMEA3468845_00124 (TagE) [SBL11463.1]; SAMEA3468845_01750 [SBL16657.1]; SAMEA3468845_01722 (WcaC) [SBL16599.1]; SAMEA3468845_00129 (WaaK) [SBL11468.1]; SAMEA3468845_03199 [SBL19751.1]; SAMEA3468845_01735 (PimB) [SBL16627.1]; SAMEA3468845_00121 (RfaG) [SBL11460.1]
GT5 (1): SAMEA3468845_00312 (GlgA) [SBL12170.1]
GT8 (2): SAMEA3468845_00125 (WaaI) [SBL11464.1]; SAMEA3468845_00126 (RfaJ) [SBL11465.1]
GT9 (3): SAMEA3468845_00132 (WaaF) [SBL11471.1]; SAMEA3468845_00120 (RfaQ) [SBL11459.1]; SAMEA3468845_00131 (WaaC) [SBL11470.1]
GT19 (1): SAMEA3468845_03698 (LpxB) [SBL20608.1]
GT20 (1): SAMEA3468845_01919 (OtsA) [SBL17107.1]
GT26 (1): SAMEA3468845_04585 (RffM) [SBL21744.1]
GT28 (1): SAMEA3468845_03805 (MurG) [SBL20827.1]
GT30 (1): SAMEA3468845_00119 (WaaA) [SBL11458.1]
GT35 (2): SAMEA3468845_00332 (MalP) [SBL12296.1]; SAMEA3468845_00313 (GlgP) [SBL12175.1]
GT51 (4): SAMEA3468845_00522 (MtgA) [SBL13207.1]; SAMEA3468845_01296 (PbpC) [SBL15861.1]; SAMEA3468845_00353 (MrcA) [SBL12439.1]; SAMEA3468845_03731 (MrcB) [SBL20675.1]
GT56 (1): SAMEA3468845_04587 (WecF) [SBL21746.1]
GT73 (1): SAMEA3468845_00128 (WaaZ) [SBL11467.1]
GT83 (1): SAMEA3468845_01529 (ArnT) [SBL16298.1]
GT119 (2): SAMEA3468845_03806 (FtsW) [SBL20829.1]; SAMEA3468845_03279 (RodA) [SBL19898.1]
GT120 (1): SAMEA3468845_04586 (RffT) [SBL21745.1]
GT121 (1): SAMEA3468845_00130 [SBL11469.1]
GTnc (2): SAMEA3468845_03195 [SBL19744.1]; SAMEA3468845_04353 [SBL21543.1]
CE8 (1): SAMEA3468845_03132 (YbhC) [SBL19597.1]
CE9 (1): SAMEA3468845_03236 (NagA) [SBL19825.1]
CE11 (1): SAMEA3468845_03799 (LpxC) [SBL20814.1]
CBM34+GH13 (1): SAMEA3468845_03515 (Sbov03531) [SBL20329.1]
CBM48+GH13 (4): SAMEA3468845_02362 (Sbov15671) [SBL18074.1]; SAMEA3468845_00309 (GlgB) [SBL12151.1]; SAMEA3468845_02364 (Glgx_2) [SBL18078.1]; SAMEA3468845_00310 (Glgx_1) [SBL12159.1]
CBM50 (4): SAMEA3468845_00828 (Sbov30881) [SBL14348.1]; SAMEA3468845_01093 (YgaU) [SBL15124.1]; SAMEA3468845_01956 (LytM) [SBL17254.1]; SAMEA3468845_00958 (NlpD) [SBL14757.1]
CBM73 (1): SAMEA3468845_03693 (Chia_1) [SBL20598.1]